Fatty acid synthesis in Eubacterium infirmum F0142
Subsystem of AGORA2 Eubacterium infirmum F0142, a genome-scale metabolic model of Eubacterium infirmum F0142, version 2.01. It holds 90 reactions and 7 genes.

- H+ + Malonyl-[acyl-carrier protein] + Octanoyl-ACP (n-C8:0ACP) => 3-Oxodecanoyl-[acyl-carrier protein] + acyl carrier protein + CO2 in the cytosol. 3-oxoacyl-[acyl-carrier-protein] synthase (n-C10:0) (EC 2.3.1.41), encoded by HMPREF0380_RS03990 and HMPREF0380_RS03965.
- 3-Oxodecanoyl-[acyl-carrier protein] + H+ + NADPH <=> (R)-3-Hydroxydecanoyl-[acyl-carrier protein] + NADP+ in the cytosol. 3-oxoacyl-[acyl-carrier-protein] reductase (n-C10:0) (EC 1.1.1.100), encoded by HMPREF0380_RS03855 or HMPREF0380_RS03985.
- 10-methyl-undecanoyl-ACP + H+ + Malonyl-[acyl-carrier protein] => 12-methyl-3-oxo-tridecanoyl-ACP + acyl carrier protein + CO2 in the cytosol. 10-methyl-undecanoyl-ACPmalonyl-[acyl-carrier-protein] C-acyltransferase (decarboxylating) (EC 2.3.1.41), encoded by HMPREF0380_RS03965 and HMPREF0380_RS03990.
- 12-methyl-3-oxo-tridecanoyl-ACP + H+ + NADPH <=> 12-methyl-3-hydroxy-tridecanoyl-ACP + NADP+ in the cytosol. 12-methyl-3-oxo-tridecanoyl-ACPNADP+ oxidoreductase (EC 1.1.1.100), encoded by HMPREF0380_RS03985 or HMPREF0380_RS03855.
- Decanoyl-ACP (n-C10:0ACP) + H+ + Malonyl-[acyl-carrier protein] => 3-Oxododecanoyl-[acyl-carrier protein] + acyl carrier protein + CO2 in the cytosol. 3-oxoacyl-[acyl-carrier-protein] synthase (n-C12:0) (EC 2.3.1.41), encoded by HMPREF0380_RS03990 and HMPREF0380_RS03965.
- 3-Oxododecanoyl-[acyl-carrier protein] + H+ + NADPH <=> (R)-3-Hydroxydodecanoyl-[acyl-carrier protein] + NADP+ in the cytosol. 3-oxoacyl-[acyl-carrier-protein] reductase (n-C12:0) (EC 1.1.1.100), encoded by HMPREF0380_RS03985 or HMPREF0380_RS03855.
- 12-methyl-tridecanoyl-ACP + H+ + Malonyl-[acyl-carrier protein] => 14-methyl-3-oxo-pentadecanoyl-ACP + acyl carrier protein + CO2 in the cytosol. 12-methyl-tridecanoyl-ACPmalonyl-[acyl-carrier-protein] C-acyltransferase (decarboxylating) (EC 2.3.1.41), encoded by HMPREF0380_RS03965 and HMPREF0380_RS03990.
- 14-methyl-3-oxo-pentadecanoyl-ACP + H+ + NADPH <=> 14-methyl-3-hydroxy-pentadecanoyl-ACP + NADP+ in the cytosol. 14-methyl-3-oxo-pentadecanoyl-ACPNADP+ oxidoreductase (EC 1.1.1.100), encoded by HMPREF0380_RS03985 or HMPREF0380_RS03855.
- Dodecanoyl-ACP (n-C12:0ACP) + H+ + Malonyl-[acyl-carrier protein] => 3-Oxotetradecanoyl-[acyl-carrier protein] + acyl carrier protein + CO2 in the cytosol. 3-oxoacyl-[acyl-carrier-protein] synthase (n-C14:0) (EC 2.3.1.41), encoded by HMPREF0380_RS03965 and HMPREF0380_RS03990.
- 3-Oxotetradecanoyl-[acyl-carrier protein] + H+ + NADPH <=> (R)-3-Hydroxytetradecanoyl-[acyl-carrier protein] + NADP+ in the cytosol. 3-oxoacyl-[acyl-carrier-protein] reductase (n-C14:0) (EC 1.1.1.100), encoded by HMPREF0380_RS03985 or HMPREF0380_RS03855.
- H+ + Malonyl-[acyl-carrier protein] + Myristoyl-ACP (n-C14:0ACP) => 3-Oxohexadecanoyl-[acyl-carrier protein] + acyl carrier protein + CO2 in the cytosol. 3-oxoacyl-[acyl-carrier-protein] synthase (n-C16:0) (EC 2.3.1.41), encoded by HMPREF0380_RS03965 and HMPREF0380_RS03990.
- 3-Oxohexadecanoyl-[acyl-carrier protein] + H+ + NADPH <=> R-3-hydroxypalmitoyl-[acyl-carrier protein] + NADP+ in the cytosol. 3-oxoacyl-[acyl-carrier-protein] reductase (n-C16:0) (EC 1.1.1.100), encoded by HMPREF0380_RS03855 or HMPREF0380_RS03985.
- H+ + Malonyl-[acyl-carrier protein] + Palmitoyl-ACP (n-C16:0ACP) => 3-Oxooctadecanoyl-[acyl-carrier protein] + acyl carrier protein + CO2 in the cytosol. 3-oxoacyl-[acyl-carrier-protein] synthase (n-C18:0) (EC 2.3.1.41), encoded by HMPREF0380_RS03965 and HMPREF0380_RS03990.
- 3-Oxooctadecanoyl-[acyl-carrier protein] + H+ + NADPH <=> (R)-3-Hydroxyoctadecanoyl-[acyl-carrier protein] + NADP+ in the cytosol. 3-oxoacyl-[acyl-carrier-protein] reductase (n-C18:0) (EC 1.1.1.100), encoded by HMPREF0380_RS03985 or HMPREF0380_RS03855.
- 2-methylpropionyl-ACP,isobutyryl-ACP + H+ + Malonyl-[acyl-carrier protein] => 4-methyl-3-oxo-pentanoyl-ACP + acyl carrier protein + CO2 in the cytosol. 2-methylpropionyl-ACPmalonyl-[acyl-carrier-protein] C-acyltransferase (decarboxylating) (EC 2.3.1.41), encoded by HMPREF0380_RS03965 and HMPREF0380_RS03990.
- 4-methyl-3-oxo-pentanoyl-ACP + H+ + NADPH <=> 4-methyl-3-hydroxy-pentanoyl-ACP + NADP+ in the cytosol. 4-methyl-3-oxo-pentanoyl-ACPNADP+ oxidoreductase (EC 1.1.1.100), encoded by HMPREF0380_RS03985 or HMPREF0380_RS03855.
- 3-methylbutanoyl-ACP,isovaleryl-ACP + H+ + Malonyl-[acyl-carrier protein] => 5-methyl-3-oxo-hexanoyl-ACP + acyl carrier protein + CO2 in the cytosol. 3-methylbutanoyl-ACPmalonyl-[acyl-carrier-protein] C-acyltransferase (decarboxylating) (EC 2.3.1.41), encoded by HMPREF0380_RS03965 and HMPREF0380_RS03990.
- 5-methyl-3-oxo-hexanoyl-ACP + H+ + NADPH <=> 5-methyl-3-hydroxy-hexanoyl-ACP + NADP+ in the cytosol. 5-methyl-3-oxo-hexanoyl-ACPNADP+ oxidoreductase (EC 1.1.1.100), encoded by HMPREF0380_RS03855 or HMPREF0380_RS03985.
- 5-methyl-3-hydroxy-hexanoyl-ACP => 5-methyl-trans-hex-2-enoyl-ACP + H2O in the cytosol. 5-methyl-3-hydroxy-hexanoyl-ACP hydro-lyase (EC 4.2.1.59), no gene assigned.
- 5-methyl-trans-hex-2-enoyl-ACP + H+ + NADH => 5-methyl-hexanoyl-ACP + NAD+ in the cytosol. 5-methyl-trans-hex-2-enoyl-ACPNAD+ oxidoreductase (A-specific) (EC 1.3.1.9), no gene assigned.
- 5-methyl-hexanoyl-ACP + H+ + Malonyl-[acyl-carrier protein] => 7-methyl-3-oxo-octanoyl-ACP + acyl carrier protein + CO2 in the cytosol. 5-methyl-hexanoyl-ACPmalonyl-[acyl-carrier-protein] C-acyltransferase (decarboxylating) (EC 2.3.1.41), encoded by HMPREF0380_RS03990 and HMPREF0380_RS03965.
- 7-methyl-3-oxo-octanoyl-ACP + H+ + NADPH <=> 7-methyl-3-hydroxy-octanoyl-ACP + NADP+ in the cytosol. 7-methyl-3-oxo-octanoyl-ACPNADP+ oxidoreductase (EC 1.1.1.100), encoded by HMPREF0380_RS03855 or HMPREF0380_RS03985.
- 7-methyl-3-hydroxy-octanoyl-ACP => 7-methyl-trans-oct-2-enoyl-ACP + H2O in the cytosol. 7-methyl-3-hydroxy-octanoyl-ACP hydro-lyase (EC 4.2.1.59), no gene assigned.
- 7-methyl-trans-oct-2-enoyl-ACP + H+ + NADH => 7-methyl-octanoyl-ACP + NAD+ in the cytosol. 7-methyl-trans-oct-2-enoyl-ACPNAD+ oxidoreductase (A-specific) (EC 1.3.1.9), no gene assigned.
- 7-methyl-octanoyl-ACP + H+ + Malonyl-[acyl-carrier protein] => 9-methyl-3-oxo-decanoyl-ACP + acyl carrier protein + CO2 in the cytosol. 7-methyl-octanoyl-ACPmalonyl-[acyl-carrier-protein] C-acyltransferase (decarboxylating) (EC 2.3.1.41), encoded by HMPREF0380_RS03990 and HMPREF0380_RS03965.
- 9-methyl-3-oxo-decanoyl-ACP + H+ + NADPH <=> 9-methyl-3-hydroxy-decanoyl-ACP + NADP+ in the cytosol. 9-methyl-3-oxo-decanoyl-ACPNADP+ oxidoreductase (EC 1.1.1.100), encoded by HMPREF0380_RS03855 or HMPREF0380_RS03985.
- 9-methyl-3-hydroxy-decanoyl-ACP => 9-methyl-trans-dec-2-enoyl-ACP + H2O in the cytosol. 9-methyl-3-hydroxy-decanoyl-ACP hydro-lyase (EC 4.2.1.59), no gene assigned.
- 9-methyl-trans-dec-2-enoyl-ACP + H+ + NADH => 9-methyl-decanoyl-ACP + NAD+ in the cytosol. 9-methyl-trans-dec-2-enoyl-ACPNAD+ oxidoreductase (A-specific) (EC 1.3.1.9), no gene assigned.
- 9-methyl-decanoyl-ACP + H+ + Malonyl-[acyl-carrier protein] => 11-methyl-3-oxo-dodecanoyl-ACP + acyl carrier protein + CO2 in the cytosol. 9-methyl-decanoyl-ACPmalonyl-[acyl-carrier-protein] C-acyltransferase (decarboxylating) (EC 2.3.1.41), encoded by HMPREF0380_RS03990 and HMPREF0380_RS03965.
- 11-methyl-3-oxo-dodecanoyl-ACP + H+ + NADPH <=> 11-methyl-3-hydroxy-dodecanoyl-ACP + NADP+ in the cytosol. 11-methyl-3-oxo-dodecanoyl-ACPNADP+ oxidoreductase (EC 1.1.1.100), encoded by HMPREF0380_RS03985 or HMPREF0380_RS03855.
- 11-methyl-3-hydroxy-dodecanoyl-ACP => 11-methyl-trans-dodec-2-enoyl-ACP + H2O in the cytosol. 11-methyl-3-hydroxy-dodecanoyl-ACP hydro-lyase (EC 4.2.1.59), no gene assigned.
- 11-methyl-trans-dodec-2-enoyl-ACP + H+ + NADH => 11-methyl-dodecanoyl-ACP + NAD+ in the cytosol. 11-methyl-trans-dodec-2-enoyl-ACPNAD+ oxidoreductase (A-specific) (EC 1.3.1.9), no gene assigned.
- 11-methyl-dodecanoyl-ACP + H+ + Malonyl-[acyl-carrier protein] => 13-methyl-3-oxo-tetra-decanoyl-ACP + acyl carrier protein + CO2 in the cytosol. 11-methyl-dodecanoyl-ACPmalonyl-[acyl-carrier-protein] C-acyltransferase (decarboxylating) (EC 2.3.1.41), encoded by HMPREF0380_RS03965 and HMPREF0380_RS03990.
- 13-methyl-3-oxo-tetra-decanoyl-ACP + H+ + NADPH <=> 13-methyl-3-hydroxy-tetra-decanoyl-ACP + NADP+ in the cytosol. 13-methyl-3-oxo-tetra-decanoyl-ACPNADP+ oxidoreductase (EC 1.1.1.100), encoded by HMPREF0380_RS03855 or HMPREF0380_RS03985.
- 13-methyl-3-hydroxy-tetra-decanoyl-ACP => 13-methyl-trans-tetra-dec-2-enoyl-ACP + H2O in the cytosol. 13-methyl-3-hydroxy-tetra-decanoyl-ACP hydro-lyase (EC 4.2.1.59), no gene assigned.
- 13-methyl-trans-tetra-dec-2-enoyl-ACP + H+ + NADH => 13-methyl-tetra-decanoyl-ACP + NAD+ in the cytosol. 13-methyl-trans-tetra-dec-2-enoyl-ACPNAD+ oxidoreductase (A-specific) (EC 1.3.1.9), no gene assigned.
- 13-methyl-tetra-decanoyl-ACP + H+ + Malonyl-[acyl-carrier protein] => 15-methyl-3-oxo-hexa-decanoyl-ACP + acyl carrier protein + CO2 in the cytosol. 13-methyl-tetra-decanoyl-ACPmalonyl-[acyl-carrier-protein] C-acyltransferase (decarboxylating) (EC 2.3.1.41), encoded by HMPREF0380_RS03990 and HMPREF0380_RS03965.
- 15-methyl-3-oxo-hexa-decanoyl-ACP + H+ + NADPH <=> 15-methyl-3-hydroxy-hexa-decanoyl-ACP + NADP+ in the cytosol. 15-methyl-3-oxo-hexa-decanoyl-ACPNADP+ oxidoreductase (EC 1.1.1.100), encoded by HMPREF0380_RS03855 or HMPREF0380_RS03985.
- 15-methyl-3-hydroxy-hexa-decanoyl-ACP => 15-methyl-trans-hexa-dec-2-enoyl-ACP + H2O in the cytosol. 15-methyl-3-hydroxy-hexa-decanoyl-ACP hydro-lyase (EC 4.2.1.59), no gene assigned.
- 15-methyl-trans-hexa-dec-2-enoyl-ACP + H+ + NADH => 15-methyl-hexa-decanoyl-ACP + NAD+ in the cytosol. 15-methyl-trans-hexa-dec-2-enoyl-ACPNAD+ oxidoreductase (A-specific) (EC 1.3.1.9), no gene assigned.
- 2-methylbutanoyl-ACP,2-methylbutyryl-ACP + H+ + Malonyl-[acyl-carrier protein] => 4-methyl-3-oxo-hexanoyl-ACP + acyl carrier protein + CO2 in the cytosol. 4-methyl-3-oxo-hexanoyl-ACPmalonyl-[acyl-carrier-protein] C-acyltransferase (decarboxylating) (EC 2.3.1.41), encoded by HMPREF0380_RS03965 and HMPREF0380_RS03990.
- 4-methyl-3-oxo-hexanoyl-ACP + H+ + NADPH <=> 4-methyl-3-hydroxy-hexanoyl-ACP + NADP+ in the cytosol. 4-methyl-3-oxo-hexanoyl-ACPNADP+ oxidoreductase (EC 1.1.1.100), encoded by HMPREF0380_RS03985 or HMPREF0380_RS03855.
- 4-methyl-3-hydroxy-hexanoyl-ACP => 4-methyl-trans-hex-2-enoyl-ACP + H2O in the cytosol. 4-methyl-3-hydroxy-hexanoyl-ACP hydro-lyase (EC 4.2.1.59), no gene assigned.
- 4-methyl-trans-hex-2-enoyl-ACP + H+ + NADH => 4-methyl-hexanoyl-ACP + NAD+ in the cytosol. 4-methyl-trans-hex-2-enoyl-ACPNAD+ oxidoreductase (A-specific) (EC 1.3.1.9), no gene assigned.
- 4-methyl-hexanoyl-ACP + H+ + Malonyl-[acyl-carrier protein] => 6-methyl-3-oxo-octanoyl-ACP + acyl carrier protein + CO2 in the cytosol. 4-methyl-hexanoyl-ACPmalonyl-[acyl-carrier-protein] C-acyltransferase (decarboxylating) (EC 2.3.1.41), encoded by HMPREF0380_RS03990 and HMPREF0380_RS03965.
- 6-methyl-3-oxo-octanoyl-ACP + H+ + NADPH <=> 6-methyl-3-hydroxy-octanoyl-ACP + NADP+ in the cytosol. 6-methyl-3-oxo-octanoyl-ACPNADP+ oxidoreductase (EC 1.1.1.100), encoded by HMPREF0380_RS03985 or HMPREF0380_RS03855.
- 6-methyl-3-hydroxy-octanoyl-ACP => 6-methyl-trans-oct-2-enoyl-ACP + H2O in the cytosol. 6-methyl-3-hydroxy-octanoyl-ACP hydro-lyase (EC 4.2.1.59), no gene assigned.
- 6-methyl-trans-oct-2-enoyl-ACP + H+ + NADH => 6-methyl-octanoyl-ACP + NAD+ in the cytosol. 6-methyl-trans-oct-2-enoyl-ACPNAD+ oxidoreductase (A-specific) (EC 1.3.1.9), no gene assigned.
- 6-methyl-octanoyl-ACP + H+ + Malonyl-[acyl-carrier protein] => 8-methyl-3-oxo-decanoyl-ACP + acyl carrier protein + CO2 in the cytosol. 6-methyl-octanoyl-ACPmalonyl-[acyl-carrier-protein] C-acyltransferase (decarboxylating) (EC 2.3.1.41), encoded by HMPREF0380_RS03990 and HMPREF0380_RS03965.
- 8-methyl-3-oxo-decanoyl-ACP + H+ + NADPH <=> 8-methyl-3-hydroxy-decanoyl-ACP + NADP+ in the cytosol. 8-methyl-3-oxo-decanoyl-ACPNADP+ oxidoreductase (EC 1.1.1.100), encoded by HMPREF0380_RS03985 or HMPREF0380_RS03855.
- 8-methyl-3-hydroxy-decanoyl-ACP => 8-methyl-trans-dec-2-enoyl-ACP + H2O in the cytosol. 8-methyl-3-hydroxy-decanoyl-ACP hydro-lyase (EC 4.2.1.59), no gene assigned.
- 8-methyl-trans-dec-2-enoyl-ACP + H+ + NADH => 8-methyl-decanoyl-ACP + NAD+ in the cytosol. 8-methyl-trans-dec-2-enoyl-ACPNAD+ oxidoreductase (A-specific) (EC 1.3.1.9), no gene assigned.
- 8-methyl-decanoyl-ACP + H+ + Malonyl-[acyl-carrier protein] => 10-methyl-3-oxo-dodecanoyl-ACP + acyl carrier protein + CO2 in the cytosol. 8-methyl-decanoyl-ACPmalonyl-[acyl-carrier-protein] C-acyltransferase (decarboxylating) (EC 2.3.1.41), encoded by HMPREF0380_RS03990 and HMPREF0380_RS03965.
- 10-methyl-3-oxo-dodecanoyl-ACP + H+ + NADPH <=> 10-methyl-3-hydroxy-dodecanoyl-ACP + NADP+ in the cytosol. 10-methyl-3-oxo-dodecanoyl-ACPNADP+ oxidoreductase (EC 1.1.1.100), encoded by HMPREF0380_RS03855 or HMPREF0380_RS03985.
- 10-methyl-3-hydroxy-dodecanoyl-ACP => 10-methyl-trans-dodec-2-enoyl-ACP + H2O in the cytosol. 10-methyl-3-hydroxy-dodecanoyl-ACP hydro-lyase (EC 4.2.1.59), no gene assigned.
- 10-methyl-trans-dodec-2-enoyl-ACP + H+ + NADH => 10-methyl-dodecanoyl-ACP + NAD+ in the cytosol. 10-methyl-trans-dodec-2-enoyl-ACPNAD+ oxidoreductase (A-specific) (EC 1.3.1.9), no gene assigned.
- 10-methyl-dodecanoyl-ACP + H+ + Malonyl-[acyl-carrier protein] => 12-methyl-3-oxo-tetra-decanoyl-ACP + acyl carrier protein + CO2 in the cytosol. 10-methyl-dodecanoyl-ACPmalonyl-[acyl-carrier-protein] C-acyltransferase (decarboxylating) (EC 2.3.1.41), encoded by HMPREF0380_RS03965 and HMPREF0380_RS03990.
- 12-methyl-3-oxo-tetra-decanoyl-ACP + H+ + NADPH <=> 12-methyl-3-hydroxy-tetra-decanoyl-ACP + NADP+ in the cytosol. 12-methyl-3-oxo-tetra-decanoyl-ACPNADP+ oxidoreductase (EC 1.1.1.100), encoded by HMPREF0380_RS03985 or HMPREF0380_RS03855.
- 12-methyl-3-hydroxy-tetra-decanoyl-ACP => 12-methyl-trans-tetra-dec-2-enoyl-ACP + H2O in the cytosol. 12-methyl-3-hydroxy-tetra-decanoyl-ACP hydro-lyase (EC 4.2.1.59), no gene assigned.
- 12-methyl-trans-tetra-dec-2-enoyl-ACP + H+ + NADH => 12-methyl-tetra-decanoyl-ACP + NAD+ in the cytosol. 12-methyl-trans-tetra-dec-2-enoyl-ACPNAD+ oxidoreductase (A-specific) (EC 1.3.1.9), no gene assigned.
- 12-methyl-tetra-decanoyl-ACP + H+ + Malonyl-[acyl-carrier protein] => 14-methyl-3-oxo-hexa-decanoyl-ACP + acyl carrier protein + CO2 in the cytosol. 12-methyl-tetra-decanoyl-ACPmalonyl-[acyl-carrier-protein] C-acyltransferase (decarboxylating) (EC 2.3.1.41), encoded by HMPREF0380_RS03990 and HMPREF0380_RS03965.
- 14-methyl-3-oxo-hexa-decanoyl-ACP + H+ + NADPH <=> 14-methyl-3-hydroxy-hexa-decanoyl-ACP + NADP+ in the cytosol. 14-methyl-3-oxo-hexa-decanoyl-ACPNADP+ oxidoreductase (EC 1.1.1.100), encoded by HMPREF0380_RS03855 or HMPREF0380_RS03985.
- 14-methyl-3-hydroxy-hexa-decanoyl-ACP => 14-methyl-trans-hexa-dec-2-enoyl-ACP + H2O in the cytosol. 14-methyl-3-hydroxy-hexa-decanoyl-ACP hydro-lyase (EC 4.2.1.59), no gene assigned.
- 14-methyl-trans-hexa-dec-2-enoyl-ACP + H+ + NADH => 14-methyl-hexa-decanoyl-ACP + NAD+ in the cytosol. 14-methyl-trans-hexa-dec-2-enoyl-ACPNAD+ oxidoreductase (A-specific) (EC 1.3.1.9), no gene assigned.
- 4-methyl-pentanoyl-ACP + H+ + Malonyl-[acyl-carrier protein] => 6-methyl-3-oxo-heptanoyl-ACP + acyl carrier protein + CO2 in the cytosol. 4-methyl-pentanoyl-ACPmalonyl-[acyl-carrier-protein] C-acyltransferase (decarboxylating) (EC 2.3.1.41), encoded by HMPREF0380_RS03990 and HMPREF0380_RS03965.
- 6-methyl-3-oxo-heptanoyl-ACP + H+ + NADPH <=> 6-methyl-3-hydroxy-heptanoyl-ACP + NADP+ in the cytosol. 6-methyl-3-oxo-heptanoyl-ACPNADP+ oxidoreductase (EC 1.1.1.100), encoded by HMPREF0380_RS03985 or HMPREF0380_RS03855.
- Butyryl-ACP (n-C4:0ACP) + H+ + Malonyl-[acyl-carrier protein] => 3-Oxohexanoyl-[acyl-carrier protein] + acyl carrier protein + CO2 in the cytosol. 3-oxoacyl-[acyl-carrier-protein] synthase (n-C6:0) (EC 2.3.1.41), encoded by HMPREF0380_RS03990 and HMPREF0380_RS03965.
- 3-Oxohexanoyl-[acyl-carrier protein] + H+ + NADPH <=> (R)-3-Hydroxyhexanoyl-[acyl-carrier protein] + NADP+ in the cytosol. 3-oxoacyl-[acyl-carrier-protein] reductase (n-C6:0) (EC 1.1.1.100), encoded by HMPREF0380_RS03985 or HMPREF0380_RS03855.
- 6-methyl-heptanoyl-ACP + H+ + Malonyl-[acyl-carrier protein] => 8-methyl-3-oxo-nonanoyl-ACP + acyl carrier protein + CO2 in the cytosol. 6-methyl-heptanoyl-ACPmalonyl-[acyl-carrier-protein] C-acyltransferase (decarboxylating) (EC 2.3.1.41), encoded by HMPREF0380_RS03965 and HMPREF0380_RS03990.
- 8-methyl-3-oxo-nonanoyl-ACP + H+ + NADPH <=> 8-methyl-3-hydroxy-nonanoyl-ACP + NADP+ in the cytosol. 8-methyl-3-oxo-nonanoyl-ACPNADP+ oxidoreductase (EC 1.1.1.100), encoded by HMPREF0380_RS03985 or HMPREF0380_RS03855.
- H+ + Hexanoyl-ACP (n-C6:0ACP) + Malonyl-[acyl-carrier protein] => 3-Oxooctanoyl-[acyl-carrier protein] + acyl carrier protein + CO2 in the cytosol. 3-oxoacyl-[acyl-carrier-protein] synthase (n-C8:0) (EC 2.3.1.41), encoded by HMPREF0380_RS03965 and HMPREF0380_RS03990.
- 3-Oxooctanoyl-[acyl-carrier protein] + H+ + NADPH <=> (R)-3-Hydroxyoctanoyl-[acyl-carrier protein] + NADP+ in the cytosol. 3-oxoacyl-[acyl-carrier-protein] reductase (n-C8:0) (EC 1.1.1.100), encoded by HMPREF0380_RS03985 or HMPREF0380_RS03855.
- 8-methyl-nonanoyl-ACP + H+ + Malonyl-[acyl-carrier protein] => 10-methyl-3-oxo-undecanoyl-ACP + acyl carrier protein + CO2 in the cytosol. 8-methyl-nonanoyl-ACPmalonyl-[acyl-carrier-protein] C-acyltransferase (decarboxylating) (EC 2.3.1.41), encoded by HMPREF0380_RS03965 and HMPREF0380_RS03990.
- 10-methyl-3-oxo-undecanoyl-ACP + H+ + NADPH <=> 10-methyl-3-hydroxy-undecanoyl-ACP + NADP+ in the cytosol. 10-methyl-3-oxo-undecanoyl-ACPNADP+ oxidoreductase (EC 1.1.1.100), encoded by HMPREF0380_RS03985 or HMPREF0380_RS03855.
- (R)-3-hydroxybutanoyl-CoA(4-) <=> crotonoyl-CoA(4-) + H2O in the cytosol. 3-hydroxyacyl-CoA ((R)-3-hydroxybutanoyl-CoA) (EC 4.2.1.55), encoded by HMPREF0380_RS05270.
- (S)-3-hydroxybutanoyl-CoA(4-) <=> crotonoyl-CoA(4-) + H2O in the cytosol. 3-hydroxyacyl-CoA dehydratase (3-hydroxybutanoyl-CoA) (EC 4.2.1.17), no gene assigned.
- ATP + CoA + tetradecanoate (n-C14:0) => AMP + Diphosphate + Tetradecanoyl-CoA (n-C14:0CoA) in the cytosol. Fatty-Acid- Coenzyme A Ligase (Tetradecanoate) (EC 6.2.1.3), encoded by HMPREF0380_RS08950 or HMPREF0380_RS04860.
- ATP + CoA + Hexadecanoate (n-C16:0) => AMP + Palmitoyl-CoA (n-C16:0CoA) + Diphosphate in the cytosol. C160 Fatty Acid Activation (EC 6.2.1.3), encoded by HMPREF0380_RS08950 or HMPREF0380_RS04860.
- ATP + CoA + Hexadecenoate (n-C16:1) <=> AMP + Hexadecenoyl-CoA (n-C16:1CoA) + Diphosphate in the cytosol. Fatty-Acid- Coenzyme A Ligase (Hexadecenoate), encoded by HMPREF0380_RS08950 or HMPREF0380_RS04860.
- ATP + CoA + octadecanoate (n-C18:0) => AMP + Diphosphate + Stearoyl-CoA (n-C18:0CoA) in the cytosol. C180 Fatty Acid Activation (EC 6.2.1.3), encoded by HMPREF0380_RS08950 or HMPREF0380_RS04860.
- ATP + CoA + octadecenoate (n-C18:1) => AMP + Octadecenoyl-CoA (n-C18:1CoA) + Diphosphate in the cytosol. C181 Fatty Acid Activation (EC 6.2.1.3), encoded by HMPREF0380_RS04860 or HMPREF0380_RS08950.
- ATP + CoA + Fatty acid (Anteiso-C15:0) <=> fa4coa,Anteiso-C15:0 CoA Anteisopentadecanoyl-CoA + AMP + Diphosphate in the cytosol. fatty-acid--CoA ligase (ANTEISO15) (EC 6.2.1.3), encoded by HMPREF0380_RS08950 or HMPREF0380_RS04860.
- ATP + CoA + Fatty acid (Anteiso-C17:0) <=> fa12coa,Anteiso-C17:0 CoA Anteisoheptadecanoyl-CoA + AMP + Diphosphate in the cytosol. fatty-acid--CoA ligase (ANTEISO17) (EC 6.2.1.3), encoded by HMPREF0380_RS04860 or HMPREF0380_RS08950.
- ATP + CoA + Fatty acid (Iso-C14:0) <=> AMP + fa1coa,Iso-C14:0 CoA Isotetradecanoyl-CoA + Diphosphate in the cytosol. fatty-acid--CoA ligase (ISO14) (EC 6.2.1.3), encoded by HMPREF0380_RS04860 or HMPREF0380_RS08950.
- ATP + CoA + Fatty acid (Iso-C15:0) <=> AMP + fa3coa,Iso-C15:0 CoA Isopentadecanoyl-CoA + Diphosphate in the cytosol. fatty-acid--CoA ligase (ISO15) (EC 6.2.1.3), encoded by HMPREF0380_RS04860 or HMPREF0380_RS08950.
- ATP + CoA + Fatty acid (iso-C16:0) <=> AMP + fa6coa,Iso-C16:0 CoA Isohexadecanoyl-CoA + Diphosphate in the cytosol. fatty-acid--CoA ligase (ISO16) (EC 6.2.1.3), encoded by HMPREF0380_RS08950 or HMPREF0380_RS04860.
- ATP + CoA + Fatty acid (Iso-C17:0) <=> AMP + fa11coa, Iso-C17:0 CoA Isoheptadecanoyl-CoA + Diphosphate in the cytosol. fatty-acid--CoA ligase (ISO17) (EC 6.2.1.3), encoded by HMPREF0380_RS08950 or HMPREF0380_RS04860.
- Acetoacetyl-CoA + H+ + NADH <=> (S)-3-hydroxybutanoyl-CoA(4-) + NAD+ in the cytosol. 3-hydroxyacyl-CoA dehydrogenase (acetoacetyl-CoA) (EC 1.1.1.35), no gene assigned.
- Acetyl-ACP + H+ + Malonyl-[acyl-carrier protein] => acyl carrier protein + Acetoacetyl-ACP + CO2 in the cytosol. beta-ketoacyl-ACP synthase (EC 2.3.1.41), encoded by HMPREF0380_RS03990 and HMPREF0380_RS03965.
- Acetoacetyl-ACP + H+ + NADPH <=> (3R)-3-Hydroxyacyl-[acyl-carrier protein] + NADP+ in the cytosol. 3-oxoacyl-[acyl-carrier-protein] reductase (n-C4:0) (EC 1.1.1.100), encoded by HMPREF0380_RS03855 or HMPREF0380_RS03985.

Genes: HMPREF0380_RS03855, HMPREF0380_RS03985, HMPREF0380_RS03990, HMPREF0380_RS03965, HMPREF0380_RS05270, HMPREF0380_RS08950, HMPREF0380_RS04860